Pyridoxine 5'-phosphate biosynthesis in Olsenella uli DSM 7084

Class: Cofactor biosynthesis. Proteins placed by automatic annotation (unreviewed entries).

Sub-pathway: pyridoxine 5'-phosphate from D-erythrose 4-phosphate
Step 3 of 5: phosphoserine transaminase (EC 2.6.1.52). Genes: serC (Olsu_0717, E1QZL7)
  O-phospho-L-serine + 2-oxoglutarate = 3-phosphooxypyruvate + L-glutamate [RHEA:14329]
  4-(phosphooxy)-L-threonine + 2-oxoglutarate = (R)-3-hydroxy-2-oxo-4-phosphooxybutanoate + L-glutamate [RHEA:16573]
